# ABC transporters - Bacteroides cellulosilyticus
KEGG pathway bcel02010
Organism: Bacteroides cellulosilyticus (Prokaryotes > Bacteria > Bacteroidota > Bacteroides)
Genes are placed on KEGG's reference pathway by orthology. The organism may not use every step.
Class: Environmental Information Processing > Membrane transport

The ATP-binding cassette (ABC) transporters form one of the largest known protein families, and are widespread in bacteria, archaea, and eukaryotes. They couple ATP hydrolysis to active transport of a wide variety of substrates such as ions, sugars, lipids, sterols, peptides, proteins, and drugs. The structure of a prokaryotic ABC transporter usually consists of three components; typically two integral membrane proteins each having six transmembrane segments, two peripheral proteins that bind and hydrolyze ATP, and a periplasmic (or lipoprotein) substrate-binding protein. Many of the genes for the three components form operons as in fact observed in many bacterial and archaeal genomes. On the other hand, in a typical eukaryotic ABC transporter, the membrane spanning protein and the ATP-binding protein are fused, forming a multi-domain protein with the membrane-spanning domain (MSD) and the nucleotide-binding domain (NBD).

[Interactions and regulation (reference wiring, genes placed by orthology)]
* Orthophosphate is linked to the complex of pstB3 + pstA + pstC + pstS (relation type not given).
* Spermidine/Putrescine is linked to the complex of potA + potB + ydcV + potD (relation type not given).
* Molybdate is linked to ylmA (relation type not given).
* Lipoprotein is linked to the complex of lolD_2 + lolE_1/lolE_2 (relation type not given).
* Lipopolysaccharide is linked to the complex of lptB_2 + lptG + BcellWH2_01948 [lptF] (relation type not given).
* L-Valine/L-Leucine/L-Isoleucine is linked to the complex of livF + lptB_1 + BcellWH2_00183 [livM] + livH + BcellWH2_00180 [livK] (relation type not given).
* Phospholipid is linked to the complex of tcyC + mlaE + BcellWH2_01609 [mlaD] (relation type not given).
* Zinc cation is linked to the complex of znuC + znuB + mtsA (relation type not given).

[Genes]
* ylmA (BcellWH2_01262): putative ABC transporter ATP-binding protein YlmA [K05776]
* potD (BcellWH2_05261): Spermidine/putrescine-binding periplasmic protein precursor [K11069]
* ydcV (BcellWH2_05262): Inner membrane ABC transporter permease protein YdcV [K11070]
* potB (BcellWH2_05263): Spermidine/putrescine transport system permease protein PotB [K11071]
* potA (BcellWH2_05264): Spermidine/putrescine import ATP-binding protein PotA [K11072; EC 7.6.2.11]
* BcellWH2_01609: mce related protein [K02067]
* mlaE (BcellWH2_01909): putative phospholipid ABC transporter permease protein MlaE [K02066]
* tcyC (BcellWH2_01910): L-cystine import ATP-binding protein TcyC [K02065]
* pstS (BcellWH2_05087): Phosphate-binding protein PstS precursor [K02040]
* pstC (BcellWH2_05088): Phosphate transport system permease protein PstC [K02037]
* pstA (BcellWH2_05089): Phosphate transport system permease protein PstA [K02038]
* pstB3 (BcellWH2_05090): Phosphate import ATP-binding protein PstB 3 [K02036; EC 7.3.2.1]
* BcellWH2_00180: hypothetical protein [K01999]
* livH (BcellWH2_00184): High-affinity branched-chain amino acid transport system permease protein LivH [K01997]
* BcellWH2_00183: leucine/isoleucine/valine transporter permease subunit [K01998]
* lptB_1 (BcellWH2_00182): Lipopolysaccharide export system ATP-binding protein LptB [K01995]
* livF (BcellWH2_00181): High-affinity branched-chain amino acid transport ATP-binding protein LivF [K01996]
* mtsA (BcellWH2_02940): Metal ABC transporter substrate-binding lipoprotein precursor [K09815]
* znuB (BcellWH2_03860): High-affinity zinc uptake system membrane protein ZnuB [K09816]
* znuC (BcellWH2_02939): Zinc import ATP-binding protein ZnuC [K09817; EC 7.2.2.20]
* lolE_1 (BcellWH2_03142): Lipoprotein-releasing system transmembrane protein LolE [K09808]
* lolE_2 (BcellWH2_05177): Lipoprotein-releasing system transmembrane protein LolE [K09808]
* lolD_2 (BcellWH2_02219): Lipoprotein-releasing system ATP-binding protein LolD [K09810; EC 7.6.2.-]
* BcellWH2_01948: putative permease YjgP/YjgQ family protein [K07091]
* lptG (BcellWH2_05419): Lipopolysaccharide export system permease protein LptG [K11720]
* lptB_2 (BcellWH2_01908): Lipopolysaccharide export system ATP-binding protein LptB [K06861; EC 7.5.2.5]
* ftsX (BcellWH2_02879): Cell division protein FtsX [K09811]
* ftsE (BcellWH2_05054): Cell division ATP-binding protein FtsE [K09812]
* irtA (BcellWH2_04875): Iron import ATP-binding/permease protein IrtA [K14698; EC 7.-.-.-]
* BcellWH2_04874: Putative multidrug export ATP-binding/permease protein [K14699; EC 7.-.-.-]
* msbA (BcellWH2_02449): Lipid [K11085; EC 7.5.2.6]
